Organism: Thermosinus thermophiluss DSM 23256. Proteins placed by automatic annotation (unreviewed entries).

Sub-pathway: chorismate from D-erythrose 4-phosphate and phosphoenolpyruvate
Step 2 of 7: 3-dehydroquinate synthase (EC 4.2.3.4). Genes: aroB (SAMN05660235_00388, A0A1G7I7X2)
  7-phospho-2-dehydro-3-deoxy-D-arabino-heptonate = 3-dehydroquinate + phosphate [RHEA:21968]
Step 3 of 7: 3-dehydroquinate dehydratase (EC 4.2.1.10). Genes: aroQ (SAMN05660235_00455, A0A1G7ICE7), aroD (SAMN05660235_01695, A0A1G7LA55)
  3-dehydroquinate = 3-dehydroshikimate + H2O [RHEA:21096]
Step 4 of 7: shikimate dehydrogenase (NADP(+)) (EC 1.1.1.25). Genes: aroE (SAMN05660235_00405, A0A1G7I9I7)
  shikimate + NADP(+) = 3-dehydroshikimate + NADPH + H(+) [RHEA:17737]
Step 5 of 7: shikimate kinase (EC 2.7.1.71). Genes: aroK (SAMN05660235_00389, A0A1G7I7T7), aroK (SAMN05660235_01696, A0A1G7LAM5)
  shikimate + ATP = 3-phosphoshikimate + ADP + H(+) [RHEA:13121]
Step 6 of 7: 3-phosphoshikimate 1-carboxyvinyltransferase (EC 2.5.1.19). Genes: aroA (SAMN05660235_01366, A0A1G7KJB3)
  3-phosphoshikimate + phosphoenolpyruvate = 5-O-(1-carboxyvinyl)-3-phosphoshikimate + phosphate [RHEA:21256]
Step 7 of 7: chorismate synthase (EC 4.2.3.5). Genes: aroC (SAMN05660235_00390, A0A1G7I8G3)
  5-O-(1-carboxyvinyl)-3-phosphoshikimate = chorismate + phosphate [RHEA:21020]

Pathway: chorismate biosynthesis (metabolic intermediate biosynthesis) in Thermosinus thermophiluss DSM 23256.
